Organism: Danio rerio

Receptors in cell-cell communication lists:
1. havcr1: listed by ConnectomeDB2025; inferred from the human pair; PMID 15793576, 28949386

Ligand: timd4